CRISPR-Cas system in Rhodobacter capsulatus SB 1003

Genome GCF_000021865.1 (Alphaproteobacteria); 9 of 46 orthologous groups present.

- Cas3, CRISPR-Cas type I system-associated endonuclease/helicase Cas3 (COG1203): RCAP_RS06460 (WP_013067031.1, 754 aa)
- Csm3, CRISPR-Cas system type III CSM-effector complex subunit Csm3, RAMP superfamily Cas7 group (COG1337): RCAP_RS06350 (WP_013067008.1, 875 aa)
- Cas2, CRISPR/Cas system-associated endoribonuclease Cas2 (COG1343): RCAP_RS06355 (WP_013067009.1, 96 aa), RCAP_RS06490 (WP_013067037.1, 96 aa)
- Cas10, CRISPR/Cas system-associated protein Cas10, large subunit of type III CRISPR-Cas systems, contains HD superfamily nuclease domain (COG1353): RCAP_RS06340 (WP_013067006.1, 488 aa)
- Cas4, CRISPR/Cas system-associated exonuclease Cas4, RecB family (COG1468): RCAP_RS06480 (WP_013067035.1, 216 aa)
- Cas1, CRISPR-Cas system-associated integrase Cas1 (COG1518): RCAP_RS06360 (WP_258533759.1, 549 aa), RCAP_RS06485 (WP_013067036.1, 344 aa)
- Cas7, CRISPR-Cas system type I effector complex subunit Cas7,  RAMP superfamily (COG3649): RCAP_RS06475 (WP_013067034.1, 316 aa)
- Cas8c, CRISPR-Cas system type I-C effector complex large subunit Cas8c (COG5941): RCAP_RS06470 (WP_013067033.1, 579 aa)
- Csx10gr5, CRISPR-Cas system type II-D effector complex subunit Csx10, RAMP superfamily Cas5 group (COG5950): RCAP_RS06345 (WP_013067007.1, 548 aa)
Not found in this genome: Csm5 (COG1332), Cmr4 (COG1336), Cmr1 (COG1367), Csm2 (COG1421), Csx1 (COG1517), Csm4 (COG1567), Cas6 (COG1583), Cmr6 (COG1604), Cas5 (COG1688), Cmr3 (COG1769), Cas7 (COG1857), Cas3 (COG2254), Cmr5 (COG3337), Csa3 (COG3415), Cas9 (COG3513), Csm6 (COG4006), Cas4 (COG4343), Cas6a (COG5551), Cas10d (COG5930), Cas12a (COG5931), Cas3f (COG5932), Cas5f (COG5933), Cas6e (COG5934), Cas6f (COG5935), Cas7f (COG5936), Cas8a4 (COG5937), Cas8b1 (COG5938), Cas8b2 (COG5939), Cas8b3 (COG5940), Cas8e (COG5942), Cas8f (COG5943), Cas8g1 (COG5944), Csb1gr7 (COG5945), Csb5gr5 (COG5946), Csc1gr5 (COG5947), Csc2gr7 (COG5948), Cse2gr11 (COG5949)
